One subsystem of AGORA2 Clostridium amazonitimonense MGYG HGUT 01477, a genome-scale metabolic model of Clostridium amazonitimonense MGYG HGUT 01477, version 2.01: 7 reactions and 10 genes.

1. D-Fructose 1-Phosphate D-Glyceraldehyde-3-Phosphate-Lyase, EC 4.1.2.13
   D-Fructose 1-phosphate <-> Dihydroxyacetone phosphate + D-Glyceraldehyde  (cytosol)
   Genes: TV46_RS10560 or TV46_RS04620

2. L-fucose isomerase, EC 5.3.1.25
   L-fucose <-> L-fuculose  (cytosol)
   Genes: TV46_RS00630

3. Hexokinase (D-Mannose:ATP), EC 2.7.1.1, 2.7.1.7
   ATP + D-Mannose -> ADP + proton + D-Mannose 6-phosphate  (cytosol)

4. Mannose-6-Phosphate Isomerase, EC 5.3.1.8
   D-Mannose 6-phosphate <-> D-Fructose 6-phosphate  (cytosol)
   Genes: TV46_RS05790 or TV46_RS09560 or TV46_RS11885

5. Phosphomannomutase, EC 5.4.2.8
   D-Mannose 1-phosphate <-> D-Mannose 6-phosphate  (cytosol)
   Genes: TV46_RS12120

6. Mannose-1-Phosphate Guanylyltransferase (GDP), EC 2.7.7.22
   GDP + proton + D-Mannose 1-phosphate -> GDP-alpha-D-mannose(2-) + hydrogenphosphate  (cytosol)
   Genes: TV46_RS12975 or TV46_RS01345

7. rhamnulokinase, EC 2.7.1.5
   ATP + L-Rhamnulose -> ADP + proton + L-Rhamnulose 1-phosphate  (cytosol)
   Genes: TV46_RS00625

Subsystem: Fructose and mannose metabolism